Organism: Fragaria vesca. PlantSEED functional roles with their genes and reactions; genes were assigned by protein similarity to curated Arabidopsis enzymes.

Acetyl-CoA acetyltransferase (EC 2.3.1.9)
  genes: mrna29891.1-v1.0-hybrid, mrna17546.1-v1.0-hybrid, mrna15533.1-v1.0-hybrid, mrna19843.1-v1.0-hybrid
  2 Acetyl-CoA <=> CoA + Acetoacetyl-CoA
Hydroxymethylglutaryl-CoA synthase (EC 2.3.3.10)
  genes: mrna32370.1-v1.0-hybrid
  H2O + Acetyl-CoA + Acetoacetyl-CoA => CoA + H+ + HMG-CoA
Hydroxymethylglutaryl-CoA reductase (EC 1.1.1.34)
  genes: mrna13004.1-v1.0-hybrid, mrna17373.1-v1.0-hybrid, mrna29194.1-v1.0-hybrid, mrna17114.1-v1.0-hybrid, mrna17369.1-v1.0-hybrid, mrna17368.1-v1.0-hybrid, mrna17371.1-v1.0-hybrid
  2 NADP + CoA + Mevalonic acid <=> 2 NADPH + 2 H+ + HMG-CoA
Mevalonate kinase (EC 2.7.1.36)
  genes: mrna22571.1-v1.0-hybrid
  ATP + Mevalonic acid <=> ADP + H+ + 5-phosphomevalonate
Phosphomevalonate kinase (EC 2.7.4.2)
  genes: mrna13699.1-v1.0-hybrid
  ATP + H+ + 5-phosphomevalonate <=> ADP + 5-diphosphomevalonate
Diphosphomevalonate decarboxylase (EC 4.1.1.33)
  genes: mrna23657.1-v1.0-hybrid
  ATP + 5-diphosphomevalonate => ADP + Phosphate + CO2 + H+ + Isopentenyldiphosphate
Isopentenyl-diphosphate delta-isomerase (EC 5.3.3.2)
  genes: mrna16810.1-v1.0-hybrid
  Isopentenyldiphosphate <=> DMAPP

PlantSEED subsystem: Isoprenoid biosynthesis, mevalonate branch.
Class: Cofactors
MetaCyc pathways covered: mevalonate pathway I